MapMan bin: RNA processing > RNA modification > thiolation > CTU1-URM1 pathway > CTU1-CTU2 tRNA thiouridylase complex > component CTU2
Species: Petunia axillaris
Database: MapMan bin assignment (PLAZA 5.0)
Identifier: 16.5.5.1.4.2
Parent bin: RNA processing > RNA modification > thiolation > CTU1-URM1 pathway > CTU1-CTU2 tRNA thiouridylase complex

Genes assigned to this bin (2):
- Peaxi162Scf00354g00225
- Peaxi162Scf00618g00022
